Pyrimidine metabolism - Shewanella denitrificans
KEGG pathway sdn00240
Organism: Shewanella denitrificans (Prokaryotes > Bacteria > other Gammaproteobacteria > Shewanella)
The steps and any description are KEGG's general ones. This genome's genes are matched to them by orthology.
Class: Metabolism > Nucleotide metabolism

[Pyrimidine deoxyribonucleotide biosynthesis, UDP => dTTP (module M00938, complete in this genome)]
(1) UDP => dUDP. dUDP + Thioredoxin disulfide + H2O <=> Thioredoxin + UDP (R02018, EC 1.17.4.1). Catalysed by ribonucleoside-diphosphate reductase alpha chain: Sden_1952; ribonucleoside-diphosphate reductase beta chain: Sden_1953.
(2) dUDP <=> dUTP. ATP + dUDP <=> ADP + dUTP (R02331, EC 2.7.4.6). Catalysed by nucleoside-diphosphate kinase: Sden_2390.
(3) dUTP => dUMP. dUTP + H2O <=> dUMP + Diphosphate (R02100, EC 3.6.1.23). Catalysed by dUTP diphosphatase: Sden_0324.
(4) dUMP => dTMP. dUMP + 5,10-Methylenetetrahydrofolate <=> Dihydrofolate + dTMP (R02101, EC 2.1.1.45). Catalysed by thymidylate synthase: Sden_2779.
(5) dTMP => dTDP. ATP + dTMP <=> ADP + dTDP (R02094, EC 2.7.4.9). Catalysed by dTMP kinase: Sden_1167, Sden_2051.
(6) dTDP <=> dTTP. ATP + dTDP <=> ADP + dTTP (R02093, EC 2.7.4.6). Catalysed by nucleoside-diphosphate kinase: Sden_2390.

[Pyrimidine ribonucleotide biosynthesis, UMP => UDP/UTP,CDP/CTP (module M00052, complete in this genome)]
(1) UMP <=> UDP. ATP + UMP <=> ADP + UDP (R00158, EC 2.7.4.22). Catalysed by uridylate kinase: Sden_1556.
(2) UDP <=> UTP. ATP + UDP <=> ADP + UTP (R00156, EC 2.7.4.6). Catalysed by nucleoside-diphosphate kinase: Sden_2390.
(3) UTP => CTP. ATP + UTP + Ammonia <=> ADP + Orthophosphate + CTP (R00571, EC 6.3.4.2). Catalysed by CTP synthase: Sden_1195. Alternatively: ATP + UTP + L-Glutamine + H2O <=> ADP + Orthophosphate + CTP + L-Glutamate (R00573, EC 6.3.4.2). Catalysed by CTP synthase: Sden_1195.
(4) CTP <=> CDP. ATP + CDP <=> ADP + CTP (R00570, EC 2.7.4.6). Catalysed by nucleoside-diphosphate kinase: Sden_2390.

[Deoxyribonucleotide biosynthesis, ADP/GDP/CDP/UDP => dATP/dGTP/dCTP/dUTP (module M00053, complete in this genome)]
(1) ADP => dADP. dADP + Thioredoxin disulfide + H2O <=> Thioredoxin + ADP (R02017, EC 1.17.4.1). Catalysed by ribonucleoside-diphosphate reductase alpha chain: Sden_1952; ribonucleoside-diphosphate reductase beta chain: Sden_1953.
(2) dADP => dATP. ATP + dADP <=> ADP + dATP (R01137, EC 2.7.4.6). Catalysed by nucleoside-diphosphate kinase: Sden_2390.
(3) New starting compound: GDP => dGDP. dGDP + Thioredoxin disulfide + H2O <=> GDP + Thioredoxin (R02019, EC 1.17.4.1). Catalysed by ribonucleoside-diphosphate reductase alpha chain: Sden_1952; ribonucleoside-diphosphate reductase beta chain: Sden_1953.
(4) dGDP => dGTP. ATP + dGDP <=> ADP + dGTP (R01857, EC 2.7.4.6). Catalysed by nucleoside-diphosphate kinase: Sden_2390.
(5) New starting compound: CDP => dCDP. dCDP + Thioredoxin disulfide + H2O <=> Thioredoxin + CDP (R02024, EC 1.17.4.1). Catalysed by ribonucleoside-diphosphate reductase alpha chain: Sden_1952; ribonucleoside-diphosphate reductase beta chain: Sden_1953.
(6) dCDP <=> dCTP. ATP + dCDP <=> ADP + dCTP (R02326, EC 2.7.4.6). Catalysed by nucleoside-diphosphate kinase: Sden_2390.
(7) New starting compound: UDP => dUDP. Reaction R02018 (Sden_1952, Sden_1953), as in step 1 of module M00938.
(8) dUDP <=> dUTP. Reaction R02331 (Sden_2390), as in step 2 of module M00938.

[De novo pyrimidine biosynthesis, glutamine (+ PRPP) => UMP (module M00051, partly present)]
(1) L-Glutamine => Carbamoyl phosphate. 2 ATP + L-Glutamine + HCO3- + H2O <=> 2 ADP + Orthophosphate + L-Glutamate + Carbamoyl phosphate (R00575, EC 6.3.5.5). Catalysed by carbamoyl-phosphate synthase large subunit: Sden_0996; carbamoyl-phosphate synthase small subunit: Sden_0995.
(2) Carbamoyl phosphate => N-Carbamoyl-L-aspartate. Carbamoyl phosphate + L-Aspartate <=> Orthophosphate + N-Carbamoyl-L-aspartate (R01397, EC 2.1.3.2). Catalysed by aspartate carbamoyltransferase catalytic subunit: Sden_2818.
(3) N-Carbamoyl-L-aspartate <=> (S)-Dihydroorotate. (S)-Dihydroorotate + H2O <=> N-Carbamoyl-L-aspartate (R01993, EC 3.5.2.3). Catalysed by dihydroorotase: Sden_1679.
(4) (S)-Dihydroorotate <=> Orotate. (S)-Dihydroorotate + Quinone <=> Orotate + Hydroquinone (R01868, EC 1.3.5.2). Catalysed by dihydroorotate dehydrogenase: Sden_1730.
(5) Orotate + 5-Phospho-alpha-D-ribose 1-diphosphate <=> Orotidine 5'-phosphate. Orotidine 5'-phosphate + Diphosphate <=> Orotate + 5-Phospho-alpha-D-ribose 1-diphosphate (R01870, EC 2.4.2.10). Catalysed by orotate phosphoribosyltransferase: Sden_0320.
(6) Orotidine 5'-phosphate => UMP. Orotidine 5'-phosphate <=> UMP + CO2 (R00965, EC 4.1.1.23). Catalysed by orotidine-5'-phosphate decarboxylase: Sden_1757.

[Further reactions]
  Uracil => UMP. UMP + Diphosphate <=> Uracil + 5-Phospho-alpha-D-ribose 1-diphosphate (R00966, EC 2.4.2.9). Catalysed by uracil phosphoribosyltransferase: Sden_2093.
  UMP => Uridine. UMP + H2O <=> Uridine + Orthophosphate (R00963, EC 3.1.3.5, 3.1.3.-). Catalysed by 5'-nucleotidase: Sden_1252; 5'-nucleotidase: Sden_1840; 5'/3'-nucleotidase: Sden_1201; pyrimidine 5'-nucleotidase: Sden_3427; 5'-nucleotidase / UDP-sugar diphosphatase: Sden_2137.
  Uridine => UMP. ATP + Uridine <=> ADP + UMP (R00964, EC 2.7.1.48). Catalysed by uridine kinase: Sden_2054.
  UMP => Uracil. UMP + H2O <=> Uracil + D-Ribose 5-phosphate (R12955, EC 3.2.2.10). Catalysed by pyrimidine/purine-5'-nucleotide nucleosidase: Sden_2557.
  Uridine => UMP. UTP + Uridine <=> UDP + UMP (R00967). Catalysed by uridine kinase: Sden_2054.
  Uridine => UMP. GTP + Uridine <=> GDP + UMP (R00968, EC 2.7.1.48). Catalysed by uridine kinase: Sden_2054.
  Uridine => UMP. ITP + Uridine <=> IDP + UMP (R00970). Catalysed by uridine kinase: Sden_2054.
  Uridine => Uracil. Uridine + H2O <=> Uracil + D-Ribose (R01080, EC 3.2.2.3, 3.2.2.8). Catalysed by pyrimidine-specific ribonucleoside hydrolase: Sden_0940.
  Uridine <=> Uracil. Uridine + Orthophosphate <=> Uracil + alpha-D-Ribose 1-phosphate (R01876, EC 2.4.2.2, 2.4.2.3). Catalysed by uridine phosphorylase: Sden_3074; purine/pyrimidine-nucleoside phosphorylase: Sden_1472.
  Uridine => UMP. dGTP + Uridine <=> dGDP + UMP (R01880). Catalysed by uridine kinase: Sden_2054.
  Uridine => UMP. dTTP + Uridine <=> dTDP + UMP (R02097). Catalysed by uridine kinase: Sden_2054.
  Uridine => UMP. dCTP + Uridine <=> dCDP + UMP (R02327). Catalysed by uridine kinase: Sden_2054.
  Uridine => UMP. dUTP + Uridine <=> dUDP + UMP (R02332). Catalysed by uridine kinase: Sden_2054.
  dUMP => dUDP. ATP + dUMP <=> ADP + dUDP (R02098, EC 2.7.4.9). Catalysed by dTMP kinase: Sden_1167, Sden_2051.
  dUMP => Deoxyuridine. dUMP + H2O <=> Deoxyuridine + Orthophosphate (R02102, EC 3.1.3.5, 3.1.3.89, 3.1.3.-). Catalysed by 5'-nucleotidase: Sden_1252; 5'-nucleotidase: Sden_1840; 5'/3'-nucleotidase: Sden_1201; 5'-deoxynucleotidase: Sden_1994; pyrimidine 5'-nucleotidase: Sden_3427; 5'-nucleotidase / UDP-sugar diphosphatase: Sden_2137.
  Deoxyuridine => dUMP. ATP + Deoxyuridine <=> ADP + dUMP (R02099, EC 2.7.1.21). Catalysed by thymidine kinase: Sden_2536.
  Deoxyuridine <=> Uracil. Deoxyuridine + Orthophosphate <=> Uracil + 2-Deoxy-D-ribose 1-phosphate (R02484, EC 2.4.2.3, 2.4.2.4). Catalysed by uridine phosphorylase: Sden_3074; thymidine phosphorylase: Sden_1026.
  dTMP => Thymidine. dTMP + H2O <=> Thymidine + Orthophosphate (R01569, EC 3.1.3.5, 3.1.3.89, 3.1.3.-). Catalysed by 5'-nucleotidase: Sden_1252; 5'-nucleotidase: Sden_1840; 5'/3'-nucleotidase: Sden_1201; 5'-deoxynucleotidase: Sden_1994; pyrimidine 5'-nucleotidase: Sden_3427; 5'-nucleotidase / UDP-sugar diphosphatase: Sden_2137.
  Thymidine => dTMP. ATP + Thymidine <=> ADP + dTMP (R01567, EC 2.7.1.21). Catalysed by thymidine kinase: Sden_2536.
  dTMP => Thymine. dTMP + H2O <=> Thymine + 2-Deoxy-D-ribose 1-phosphate (R12956, EC 3.2.2.10). Catalysed by pyrimidine/purine-5'-nucleotide nucleosidase: Sden_2557.
  Thymidine <=> Thymine + 2-Deoxy-D-ribose 1-phosphate. Thymidine + Orthophosphate <=> Thymine + 2-Deoxy-D-ribose 1-phosphate (R01570, EC 2.4.2.2, 2.4.2.4). Catalysed by thymidine phosphorylase: Sden_1026; purine/pyrimidine-nucleoside phosphorylase: Sden_1472.
  dTTP => dTMP. dTTP + H2O <=> dTMP + Diphosphate (R11323, EC 3.6.1.9, 3.6.1.-). Catalysed by nucleoside triphosphate diphosphatase: Sden_1194; nucleoside triphosphate pyrophosphatase: Sden_3331.
  UTP => UMP. UTP + H2O <=> UMP + Diphosphate (R00662, EC 3.6.1.9, 3.6.1.-). Catalysed by nucleoside triphosphate diphosphatase: Sden_1194; nucleoside triphosphate pyrophosphatase: Sden_3331; UTP pyrophosphatase: Sden_1415.
  UTP => dUTP. UTP + Formate <=> dUTP + CO2 + H2O (R11635, EC 1.1.98.6). Catalysed by ribonucleoside-triphosphate reductase (formate): Sden_1419.
  CTP => CMP. CTP + H2O <=> CMP + Diphosphate (R00515, EC 3.6.1.9, 3.6.1.-). Catalysed by nucleoside triphosphate diphosphatase: Sden_1194; nucleoside triphosphate pyrophosphatase: Sden_3331.
  CMP => Cytosine. CMP + H2O <=> Cytosine + D-Ribose 5-phosphate (R00510, EC 3.2.2.10). Catalysed by pyrimidine/purine-5'-nucleotide nucleosidase: Sden_2557.
  Cytosine <=> Cytidine. Cytidine + Orthophosphate <=> Cytosine + alpha-D-Ribose 1-phosphate (R02296, EC 2.4.2.2). Catalysed by purine/pyrimidine-nucleoside phosphorylase: Sden_1472.
  Cytidine => CMP. ATP + Cytidine <=> ADP + CMP (R00513, EC 2.7.1.48). Catalysed by uridine kinase: Sden_2054.
  CMP => Cytidine. CMP + H2O <=> Cytidine + Orthophosphate (R00511, EC 3.1.3.5, 3.1.3.-). Catalysed by 5'-nucleotidase: Sden_1252; 5'-nucleotidase: Sden_1840; 5'/3'-nucleotidase: Sden_1201; pyrimidine 5'-nucleotidase: Sden_3427; 5'-nucleotidase / UDP-sugar diphosphatase: Sden_2137.
  Cytidine => CMP. UTP + Cytidine <=> UDP + CMP (R00516). Catalysed by uridine kinase: Sden_2054.
  CMP <=> CDP. ATP + CMP <=> ADP + CDP (R00512, EC 2.7.4.25). Catalysed by CMP/dCMP kinase: Sden_1752.
  dCMP => dUMP. dCMP + H2O <=> dUMP + Ammonia (R01663, EC 3.5.4.12). Catalysed by dCMP deaminase: Sden_0078.
  dCMP => Deoxycytidine. dCMP + H2O <=> Deoxycytidine + Orthophosphate (R01664, EC 3.1.3.5, 3.1.3.89, 3.1.3.-). Catalysed by 5'-nucleotidase: Sden_1252; 5'-nucleotidase: Sden_1840; 5'/3'-nucleotidase: Sden_1201; 5'-deoxynucleotidase: Sden_1994; pyrimidine 5'-nucleotidase: Sden_3427; 5'-nucleotidase / UDP-sugar diphosphatase: Sden_2137.
  dCMP <=> dCDP. ATP + dCMP <=> ADP + dCDP (R01665, EC 2.7.4.25). Catalysed by CMP/dCMP kinase: Sden_1752.
  2'-Deoxy-5-hydroxymethylcytidine-5'-diphosphate => 2'-Deoxy-5-hydroxymethylcytidine-5'-triphosphate. 2'-Deoxy-5-hydroxymethylcytidine-5'-diphosphate + ATP <=> 2'-Deoxy-5-hydroxymethylcytidine-5'-triphosphate + ADP (R00139, EC 2.7.4.6). Catalysed by nucleoside-diphosphate kinase: Sden_2390.
  Deoxycytidine => Deoxyuridine. Deoxycytidine + H2O <=> Deoxyuridine + Ammonia (R02485, EC 3.5.4.5). Catalysed by cytidine deaminase: Sden_2288.
  Cytidine => CMP. GTP + Cytidine <=> GDP + CMP (R00517, EC 2.7.1.48). Catalysed by uridine kinase: Sden_2054.
  Cytidine => CMP. dATP + Cytidine <=> dADP + CMP (R01548). Catalysed by uridine kinase: Sden_2054.
  Cytidine => Uridine. Cytidine + H2O <=> Uridine + Ammonia (R01878, EC 3.5.4.5). Catalysed by cytidine deaminase: Sden_2288.
  Cytidine => CMP. dGTP + Cytidine <=> dGDP + CMP (R02091). Catalysed by uridine kinase: Sden_2054.
  Cytidine => Cytosine. Cytidine + H2O <=> Cytosine + D-Ribose (R02137, EC 3.2.2.8). Catalysed by pyrimidine-specific ribonucleoside hydrolase: Sden_0940.
  Cytidine => CMP. dCTP + Cytidine <=> dCDP + CMP (R02371). Catalysed by uridine kinase: Sden_2054.
  Cytidine => CMP. dUTP + Cytidine <=> dUDP + CMP (R02372). Catalysed by uridine kinase: Sden_2054.
  CTP => dCTP. CTP + Formate <=> dCTP + CO2 + H2O (R11636, EC 1.1.98.6). Catalysed by ribonucleoside-triphosphate reductase (formate): Sden_1419.
  2',3'-Cyclic UMP => 3'-UMP. 2',3'-Cyclic UMP + H2O <=> 3'-UMP (R03538, EC 3.1.4.16). Catalysed by 2',3'-cyclic-nucleotide 2'-phosphodiesterase / 3'-nucleotidase: Sden_1596.
  3'-UMP => Uridine. 3'-UMP + H2O <=> Uridine + Orthophosphate (R01877, EC 3.1.3.6). Catalysed by 2',3'-cyclic-nucleotide 2'-phosphodiesterase / 3'-nucleotidase: Sden_1596; 5'/3'-nucleotidase: Sden_1201.
  2',3'-Cyclic CMP => 3'-CMP. 2',3'-Cyclic CMP + H2O <=> 3'-CMP (R03929, EC 3.1.4.16). Catalysed by 2',3'-cyclic-nucleotide 2'-phosphodiesterase / 3'-nucleotidase: Sden_1596.
  3'-CMP => Cytidine. 3'-CMP + H2O <=> Cytidine + Orthophosphate (R02370, EC 3.1.3.6). Catalysed by 2',3'-cyclic-nucleotide 2'-phosphodiesterase / 3'-nucleotidase: Sden_1596; 5'/3'-nucleotidase: Sden_1201.

[Modules complete in this genome]
  Pyrimidine ribonucleotide biosynthesis, UMP => UDP/UTP,CDP/CTP (M00052)
  Deoxyribonucleotide biosynthesis, ADP/GDP/CDP/UDP => dATP/dGTP/dCTP/dUTP (M00053)
  Pyrimidine deoxyribonucleotide biosynthesis, UDP => dTTP (M00938)
